Archaeal ribosomal proteins in Undibacterium parvum DSM 23061

Genome GCF_003955735.1 (Betaproteobacteria); 1 of 33 orthologous groups present.

- RPS27A, Ribosomal protein S27E (COG2051): EJN92_RS07320 (WP_126127205.1, 496 aa)
Not found in this genome: Rpl7Ae (COG1358), RPP1A (COG2058), RPL13 (COG4352), RPL14A (COG2163), RPL15A (COG1632), RPL18A (COG1727), RPL19A (COG2147), RPL20A (COG2157), RPL21A (COG2139), RPL24A (COG2075), RPL30E (COG1911), RPL31A (COG2097), Rpl32e (COG1717), RPL34A (COG2174), Rpl35A (COG2451), RPL43A (COG1997), RPL37A (COG2126), RPL39 (COG2167), RPL40A (COG1552), RPL42A (COG1631), RPS3A (COG1890), RPS4A (COG1471), RPS6A (COG2125), RPS8A (COG2007), RPS17A (COG1383), RPS19A (COG2238), RPS24A (COG2004), RPS25 (COG4901), RPS26B (COG4830), RPS27ae (COG1998), RPS28A (COG2053), RPS30 (COG4919)
